Ternary complex (LRRC7, CAMK2a, ACTN4)

Organism: Mus musculus

Subunits
Alpha-actinin-4 (Actn4, UniProt P57780). F-actin cross-linking protein which is thought to anchor actin to a variety of intracellular structures. This is a bundling protein. Probably involved in vesicular trafficking via its association with the CART complex. The CART complex is necessary for efficient transferrin receptor recycling but not for EGFR degradation (By similarity). Involved in tight junction assembly in epithelial cells probably through interaction with MICALL2. Links MICALL2 to the actin cytoskeleton and recruits it to the tight junctions (PubMed:18332111). May also function as a transcriptional coactivator, stimulating transcription mediated by the nuclear hormone receptors PPARG and RARA (By similarity).
Calcium/calmodulin-dependent protein kinase type II subunit alpha (Camk2a, UniProt Q6ZWN4), EC 2.7.11.17. Calcium/calmodulin-dependent protein kinase that functions autonomously after Ca(2+)/calmodulin-binding and autophosphorylation, and is involved in synaptic plasticity, neurotransmitter release and long-term potentiation. Member of the NMDAR signaling complex in excitatory synapses, it regulates NMDAR-dependent potentiation of the AMPAR and therefore excitatory synaptic transmission (By similarity). Regulates dendritic spine development. Also regulates the migration of developing neurons (By similarity). Phosphorylates the transcription factor FOXO3 to activate its transcriptional activity (PubMed:23805378).
Leucine-rich repeat-containing protein 7 (Lrrc7, UniProt Q80TE7). Required for normal synaptic spine architecture and function. Necessary for DISC1 and GRM5 localization to postsynaptic density complexes and for both N-methyl D-aspartate receptor-dependent and metabotropic glutamate receptor-dependent long term depression.

Regulation
Calmodulin-like protein 6 activates (+) Ternary complex (LRRC7, CAMK2a, ACTN4)